Organism: Streptomyces paradoxus. Proteins placed by automatic annotation (unreviewed entries).

Member: phosphoenolpyruvate carboxykinase (GTP) (EC 4.1.1.32). Genes: pckG (HNR57_002494, A0A7W9T9J5)
  oxaloacetate + GTP = phosphoenolpyruvate + GDP + CO2 [RHEA:10388]
Member: fructose-bisphosphatase (EC 3.1.3.11). Genes: HNR57_002560 (A0A7W9WHR2)
  beta-D-fructose 1,6-bisphosphate + H2O = beta-D-fructose 6-phosphate + phosphate [RHEA:11064]
Member: glucose-6-phosphate isomerase (EC 5.3.1.9). Genes: pgi (HNR57_000457, A0A7W9T5T5), pgi (HNR57_005603, A0A7W9TF95)
  alpha-D-glucose 6-phosphate = beta-D-fructose 6-phosphate [RHEA:11816]
Member: triose-phosphate isomerase (EC 5.3.1.1). Genes: tpiA (HNR57_005607, A0A7W9TFG2)
  D-glyceraldehyde 3-phosphate = dihydroxyacetone phosphate [RHEA:18585]

Pathway: gluconeogenesis (carbohydrate biosynthesis) in Streptomyces paradoxus.
